# RNA processing > RNA 5'-end cap adding > CBP80-CBP20 mRNA Cap-Binding complex (CBC) > CBP80 component

Organism: Chondrus crispus
Source: MapMan bin assignment (Mercator4 X4, Ensembl Plants 39)

Genes assigned to this bin (1):
- CHC_T00010155001 (Nuclear cap-binding protein subunit, putative)

Identifier: 16.1.3.1
Parent bin: RNA processing > RNA 5'-end cap adding > CBP80-CBP20 mRNA Cap-Binding complex (CBC)
